Organism: Musa acuminata subsp. malaccensis. Proteins placed by automatic annotation (unreviewed entries).

Other members. Genes: Ma03_g27350 (A0A804IGW2), Ma06_g12130 (A0A804JFE0), Ma10_g18810 (A0A804KXT0)

Pathway: sucrose metabolism (glycan biosynthesis) in Musa acuminata subsp. malaccensis.
